Organism: Kangiella koreensis DSM 16069. Proteins placed by automatic annotation (unreviewed entries).

Sub-pathway: S-adenosylmethioninamine from S-adenosyl-L-methionine
Step 1 of 1: adenosylmethionine decarboxylase (EC 4.1.1.50). Genes: speH (Kkor_1130, C7RBA7)
  S-adenosyl-L-methionine + H(+) = S-adenosyl 3-(methylsulfanyl)propylamine + CO2 [RHEA:15981]

Pathway: S-adenosylmethioninamine biosynthesis (amine and polyamine biosynthesis) in Kangiella koreensis DSM 16069.
